Chromatin organisation > post-translational histone modification > histone acetylation > NuA4 histone acetyltransferase complex > Piccolo module > component EPL1
Actinidia chinensis, MapMan bin assignment (PLAZA 5.0)

Identifier: 12.3.1.1.1.1
Parent bin: Chromatin organisation > post-translational histone modification > histone acetylation > NuA4 histone acetyltransferase complex > Piccolo module

Genes assigned to this bin (2):
- Actinidia17720
- Actinidia11710
